Organism: Streptoalloteichus hindustanus. Proteins placed by automatic annotation (unreviewed entries).

Member: phosphoenolpyruvate guanylyltransferase (EC 2.7.7.105). Genes: fbiD (SAMN05444320_106240, A0A1M5GRY5)
  phosphoenolpyruvate + GTP + H(+) = enolpyruvoyl-2-diphospho-5'-guanosine + diphosphate [RHEA:30519]

Pathway: coenzyme F420 biosynthesis (cofactor biosynthesis) in Streptoalloteichus hindustanus.
